KHDRBS3: predicted functional interactions
Reactome functional interaction network. Organism: Homo sapiens.

KHDRBS3 has a predicted functional interaction (classifier score) with KHDRBS1 (0.93), KHDRBS2 (0.93), ZNF326 (0.91).